Phosphatidylethanolamine biosynthesis in Reinekea forsetii

Class: Phospholipid metabolism. Proteins placed by automatic annotation (unreviewed entries).

Sub-pathway: phosphatidylethanolamine from CDP-diacylglycerol
Step 2 of 2: phosphatidylserine decarboxylase (EC 4.1.1.65). Genes: psd (REIFOR_00874, A0A2K8KMX3)
  a 1,2-diacyl-sn-glycero-3-phospho-L-serine + H(+) = a 1,2-diacyl-sn-glycero-3-phosphoethanolamine + CO2 [RHEA:20828]
